Tricarboxylic acid cycle in Plasmodium yoelii 17X

Class: Carbohydrate metabolism. Proteins placed by automatic annotation (unreviewed entries).

Sub-pathway: succinate from succinyl-CoA (ligase route)
Step 1 of 1: succinate--CoA ligase (ADP-forming) (EC 6.2.1.5). Genes: YYC_04701 (V7PFY4), YYC_03149 (V7PLT1)
  succinate + ATP + CoA = succinyl-CoA + ADP + phosphate [RHEA:17661]

Sub-pathway: fumarate from succinate (eukaryal route)
Step 1 of 1: succinate dehydrogenase (EC 1.3.5.1). Genes: YYC_03611 (V7PKJ3), YYC_01453 (V7PRL0)
  a quinone + succinate = fumarate + a quinol [RHEA:40523]

Not placed at a step:
Other members. Genes: YYC_05166 (V7PDF4)
